Ubiquinone biosynthesis in Jannaschia helgolandensis

Class: Cofactor biosynthesis. Proteins placed by automatic annotation (unreviewed entries).

Member: 4-hydroxybenzoate polyprenyltransferase (EC 2.5.1.39). Genes: ubiA (SAMN04488526_0069, A0A1H7FGS9)
  all-trans-octaprenyl diphosphate + 4-hydroxybenzoate = 4-hydroxy-3-(all-trans-octaprenyl)benzoate + diphosphate [RHEA:27782]
Member: 2-methoxy-6-polyprenyl-1,4-benzoquinol methylase (EC 2.1.1.201); demethylmenaquinone methyltransferase (EC 2.1.1.163). Genes: ubiE (SAMN04488526_0701, A0A1H7HFP1)
  a 2-methoxy-6-(all-trans-polyprenyl)benzene-1,4-diol + S-adenosyl-L-methionine = a 5-methoxy-2-methyl-3-(all-trans-polyprenyl)benzene-1,4-diol + S-adenosyl-L-homocysteine + H(+) [RHEA:28286]
  a 2-demethylmenaquinol + S-adenosyl-L-methionine = a menaquinol + S-adenosyl-L-homocysteine + H(+) [RHEA:42640]
Member: 3-demethylubiquinol 3-O-methyltransferase (EC 2.1.1.64); 2-polyprenyl-6-hydroxyphenol methylase (EC 2.1.1.222). Genes: ubiG (SAMN04488526_0359, A0A1H7GAU1)
  a 3-demethylubiquinol + S-adenosyl-L-methionine = a ubiquinol + S-adenosyl-L-homocysteine + H(+) [RHEA:44380]
  a 3-(all-trans-polyprenyl)benzene-1,2-diol + S-adenosyl-L-methionine = a 2-methoxy-6-(all-trans-polyprenyl)phenol + S-adenosyl-L-homocysteine + H(+) [RHEA:31411]
Other members. Genes: SAMN04488526_0312 (A0A1H7G5B6), SAMN04488526_0702 (A0A1H7HLZ3), SAMN04488526_3150 (A0A1H7RUY8)
